MapMan bin: Redox homeostasis > ascorbate-based redox regulation > ascorbate metabolism > L-galactose biosynthesis pathway > GDP-D-mannose-epimerase (GME)
Species: Musa acuminata
Database: MapMan bin assignment (PLAZA 5.0)
Identifier: 10.5.6.1.4
Parent bin: Redox homeostasis > ascorbate-based redox regulation > ascorbate metabolism > L-galactose biosynthesis pathway

Genes assigned to this bin (4):
Ma02_g19280, Ma07_g07650, Ma03_g26550, Ma08_g04360
